# Carbohydrate metabolism > sucrose metabolism > biosynthesis > cytosolic triose-phosphate isomerase

Organism: Oryza sativa Japonica Group
Source: MapMan bin assignment (MapMan store resource 541)

Genes assigned to this bin (2):
- LOC4327400 (triosephosphate isomerase, cytosolic-like)
- LOC4325211 (triosephosphate isomerase, cytosolic-like)

Identifier: 3.1.2.1
Parent bin: Carbohydrate metabolism > sucrose metabolism > biosynthesis
